MapMan bin: Lipid metabolism > lipid degradation > triacylglycerol lipase activities > diacyl-/triacylglycerol lipase activities
Species: Quercus lobata
Database: MapMan bin assignment (PLAZA 5.0)
Identifier: 5.7.1.2
Parent bin: Lipid metabolism > lipid degradation > triacylglycerol lipase activities
Child terms with annotated genes: Lipid metabolism > lipid degradation > triacylglycerol lipase activities > diacyl-/triacylglycerol lipase activities > lipase (Patatin/SDP) (1); Lipid metabolism > lipid degradation > triacylglycerol lipase activities > diacyl-/triacylglycerol lipase activities > lipase (LIP) (10); Lipid metabolism > lipid degradation > triacylglycerol lipase activities > diacyl-/triacylglycerol lipase activities > lipase (OBL) (7); Lipid metabolism > lipid degradation > triacylglycerol lipase activities > diacyl-/triacylglycerol lipase activities > lipase (ATGL) (1)

Lipid metabolism > lipid degradation > triacylglycerol lipase activities > diacyl-/triacylglycerol lipase activities > lipase (Patatin/SDP) (1):
SDP1

Lipid metabolism > lipid degradation > triacylglycerol lipase activities > diacyl-/triacylglycerol lipase activities > lipase (LIP) (10):
QL02p071754, LOC115976458, LOC115955771, LOC115954593, LOC115956715, LOC115968338, QL08p030129, LOC115977712, LOC115973694, QL08p036682

Lipid metabolism > lipid degradation > triacylglycerol lipase activities > diacyl-/triacylglycerol lipase activities > lipase (OBL) (7):
LOC115975548 QL02p004645 LOC115993801 QL02p004554 QL02p004633 LOC115975292 LOC115992292

Lipid metabolism > lipid degradation > triacylglycerol lipase activities > diacyl-/triacylglycerol lipase activities > lipase (ATGL) (1):
QL02p098488
